A0A8I5Y662
Organism: Rattus norvegicus (translated from human by orthology)
Evidence: text mining, prediction, high-throughput screens or automatic expansion of pathway diagrams; not curated as such by hand
Identifier: A0A8I5Y662

Text-mined or predicted regulation:
- Transcription factors without a cited paper, each regulates transcription of A0A8I5Y662: A0A8I5ZMQ8, Egr1, Ets1, Fos, Tal1, Tfap2c [PAZAR, DoRothEA confidence D]